Glycerophospholipid metabolism - Aquisalimonas sp. 2447
KEGG pathway nax00564
Organism: Aquisalimonas sp. 2447 (Prokaryotes > Bacteria > other Gammaproteobacteria > Aquisalimonas)
Derived from the reference map by orthology, which does not show that the pathway is active here.
Class: Metabolism > Lipid metabolism

[Phosphatidylcholine (PC) biosynthesis, PE => PC (module M00091, complete in this genome)]
1) Phosphatidylethanolamine => Phosphatidyl-N-methylethanolamine. S-Adenosyl-L-methionine + Phosphatidylethanolamine <=> S-Adenosyl-L-homocysteine + Phosphatidyl-N-methylethanolamine (R02056, EC 2.1.1.17). Catalysed by phosphatidylethanolamine/phosphatidyl-N-methylethanolamine N-methyltransferase: HC341_03470.
2) Phosphatidyl-N-methylethanolamine => Phosphatidyl-N-dimethylethanolamine. S-Adenosyl-L-methionine + Phosphatidyl-N-methylethanolamine <=> S-Adenosyl-L-homocysteine + Phosphatidyl-N-dimethylethanolamine (R03424, EC 2.1.1.71). Catalysed by phosphatidylethanolamine/phosphatidyl-N-methylethanolamine N-methyltransferase: HC341_03470.
3) Phosphatidyl-N-dimethylethanolamine => Phosphatidylcholine. S-Adenosyl-L-methionine + Phosphatidyl-N-dimethylethanolamine <=> S-Adenosyl-L-homocysteine + Phosphatidylcholine (R01320, EC 2.1.1.71). Catalysed by phosphatidylethanolamine/phosphatidyl-N-methylethanolamine N-methyltransferase: HC341_03470.

[Phosphatidylethanolamine (PE) biosynthesis, PA => PS => PE (module M00093, complete in this genome)]
1) Phosphatidate => CDP-diacylglycerol. CTP + Phosphatidate <=> Diphosphate + CDP-diacylglycerol (R01799, EC 2.7.7.41). Catalysed by phosphatidate cytidylyltransferase: HC341_10480.
2) CDP-diacylglycerol => Phosphatidylserine. CDP-diacylglycerol + L-Serine <=> CMP + Phosphatidylserine (R01800, EC 2.7.8.8). Catalysed by CDP-diacylglycerol---serine O-phosphatidyltransferase: pssA (HC341_13000).
3) Phosphatidylserine => Phosphatidylethanolamine. Phosphatidylserine <=> Phosphatidylethanolamine + CO2 (R02055, EC 4.1.1.65). Catalysed by phosphatidylserine decarboxylase: psd (HC341_05360).

[Further reactions]
* 1,2-Diacyl-sn-glycerol => Phosphatidate. ATP + 1,2-Diacyl-sn-glycerol <=> ADP + Phosphatidate (R02240, EC 2.7.1.107). Catalysed by diacylglycerol kinase (ATP): HC341_01935.
* sn-Glycero-3-phosphocholine => sn-Glycerol 3-phosphate + Choline. sn-Glycero-3-phosphocholine + H2O <=> Choline + sn-Glycerol 3-phosphate (R01030, EC 3.1.4.46). Catalysed by glycerophosphoryl diester phosphodiesterase: HC341_01810, HC341_08235.
* sn-Glycerol 3-phosphate <=> Glycerone phosphate. sn-Glycerol 3-phosphate + NAD+ <=> Glycerone phosphate + NADH + H+ (R00842, EC 1.1.1.94). Catalysed by glycerol-3-phosphate dehydrogenase (NAD(P)+): HC341_00085.
* 1-Acyl-sn-glycerol 3-phosphate => Phosphatidate. Phosphatidate + CoA <=> 1-Acyl-sn-glycerol 3-phosphate + Acyl-CoA (R02241, EC 2.3.1.51). Catalysed by 1-acyl-sn-glycerol-3-phosphate acyltransferase: HC341_00025, HC341_06115.
* sn-Glycerol 3-phosphate <=> Glycerone phosphate. sn-Glycerol 3-phosphate + NADP+ <=> Glycerone phosphate + NADPH + H+ (R00844, EC 1.1.1.94). Catalysed by glycerol-3-phosphate dehydrogenase (NAD(P)+): HC341_00085.
* sn-Glycerol 3-phosphate <=> Glycerone phosphate. sn-Glycerol 3-phosphate + FAD <=> Glycerone phosphate + FADH2 (R00848, EC 1.1.5.3). Catalysed by glycerol-3-phosphate dehydrogenase: glpD (HC341_17205).
* sn-Glycerol 3-phosphate => 1-Acyl-sn-glycerol 3-phosphate. sn-Glycerol 3-phosphate + Acyl-CoA <=> 1-Acyl-sn-glycerol 3-phosphate + CoA (R00851, EC 2.3.1.15). Catalysed by glycerol-3-phosphate O-acyltransferase: HC341_05235.
* sn-Glycerol 3-phosphate => 1-Acyl-sn-glycerol 3-phosphate. Acyl phosphate + sn-Glycerol 3-phosphate <=> 1-Acyl-sn-glycerol 3-phosphate + Orthophosphate (R12241, EC 2.3.1.275). Catalysed by acyl phosphate:glycerol-3-phosphate acyltransferase: plsY (HC341_17825).
* sn-Glycero-3-phosphoethanolamine => Ethanolamine + sn-Glycerol 3-phosphate. sn-Glycero-3-phosphoethanolamine + H2O <=> Ethanolamine + sn-Glycerol 3-phosphate (R01470, EC 3.1.4.46). Catalysed by glycerophosphoryl diester phosphodiesterase: HC341_01810, HC341_08235.
* CDP-diacylglycerol => Phosphatidylglycerophosphate. CDP-diacylglycerol + sn-Glycerol 3-phosphate <=> CMP + Phosphatidylglycerophosphate (R01801, EC 2.7.8.5). Catalysed by CDP-diacylglycerol---glycerol-3-phosphate 3-phosphatidyltransferase: pgsA (HC341_09835).
* Phosphatidylglycerophosphate => Phosphatidylglycerol. Phosphatidylglycerophosphate + H2O <=> Phosphatidylglycerol + Orthophosphate (R02029, EC 3.1.3.27). Catalysed by phosphatidylglycerophosphatase A: HC341_03260.
* Phosphatidylglycerol => Cardiolipin. 2 Phosphatidylglycerol <=> Cardiolipin + Glycerol (R07390, EC 2.7.8.-). Catalysed by cardiolipin synthase A/B: HC341_01165.

[Modules complete in this genome]
* Phosphatidylcholine (PC) biosynthesis, PE => PC (M00091)
* Phosphatidylethanolamine (PE) biosynthesis, PA => PS => PE (M00093)
